Organism: Malus domestica
Source: MapMan bin assignment (PLAZA 5.0)

Protein (6):
MD00G1186200, MD02G1178500, MD06G1191400, MD14G1197800, MD15G1288400, MD16G1114300

Protein (4):
MD01G1131600 MD04G1104400 MD07G1179700 MD12G1124300

Protein (10):
MD06G1089300, MD06G1158500, MD06G1203200, MD09G1068700, MD13G1060700, MD13G1061400, MD14G1110000, MD14G1213800, MD16G1059900, MD17G1061700

MapMan bin: Cytoskeleton organisation > microtubular network > microtubule dynamics > microtubule (MT) plus-end-tracking
Identifier: 20.1.5.1
Parent bin: Cytoskeleton organisation > microtubular network > microtubule dynamics
Child terms with annotated genes: Cytoskeleton organisation > microtubular network > microtubule dynamics > microtubule (MT) plus-end-tracking > MT plus-end-tracking protein (EB1) (6); Cytoskeleton organisation > microtubular network > microtubule dynamics > microtubule (MT) plus-end-tracking > MT plus-end-tracking protein (GPT) (4); Cytoskeleton organisation > microtubular network > microtubule dynamics > microtubule (MT) plus-end-tracking > MT plus-end-tracking protein (SPR1) (10)
